Pathway: Various types of N-glycan biosynthesis - Fusarium musae
KEGG pathway fmu00513
Organism: Fusarium musae (Eukaryotes > Fungi > Ascomycetes > Sordariomycetes)
Genes are placed on KEGG's reference pathway by orthology. The organism may not use every step.
Class: Metabolism > Glycan biosynthesis and metabolism

N-glycan biosynthesis, high-mannose type (module M00074, partly present)
Step 1: (Glc)2 (GlcNAc)2 (Man)9 (Asn)1 => (Glc)1 (GlcNAc)2 (Man)9 (Asn)1. H2O + G00171 <=> D-Glucose + G00010 (R05980, EC 3.2.1.207). Catalysed by mannosyl-oligosaccharide alpha-1,3-glucosidase: J7337_006643.
Step 2: (Glc)1 (GlcNAc)2 (Man)9 (Asn)1 => (GlcNAc)2 (Man)9 (Asn)1. H2O + G00010 <=> D-Glucose + G00011 (R05981, EC 3.2.1.207). Catalysed by mannosyl-oligosaccharide alpha-1,3-glucosidase: J7337_006643.
Step 3: (GlcNAc)2 (Man)9 (Asn)1 => (GlcNAc)2 (Man)8 (Asn)1. H2O + G00011 <=> D-Mannose + G10694 (R06722, EC 3.2.1.209). Catalysed by endoplasmic reticulum Man9GlcNAc2 1,2-alpha-mannosidase: J7337_000927.
Step 4: (GlcNAc)2 (Man)8 (Asn)1 => (GlcNAc)2 (Man)5 (Asn)1. G10694 + 3 H2O <=> G00012 + 3 D-Mannose (R12479, EC 3.2.1.113). Catalysed by mannosyl-oligosaccharide alpha-1,2-mannosidase: J7337_000181, J7337_001432, J7337_003576, J7337_005563, J7337_007011, J7337_010635, J7337_011308, J7337_011364.
Step 5: (GlcNAc)2 (Man)5 (Asn)1 => (GlcNAc)2 (Man)9 (Asn)1. GDP-D-mannose + G10694 <=> GDP + G01813 (R08599, EC 2.4.1.232). Catalysed by alpha 1,6-mannosyltransferase: J7337_003980.

Further reactions
- (Glc)3 (GlcNAc)2 (Man)9 (PP-Dol)1 + Protein asparagine => Dolichyl diphosphate + (Glc)3 (GlcNAc)2 (Man)9 (Asn)1. Protein asparagine + G00008 <=> Dolichyl diphosphate + G00009 (R05976, EC 2.4.99.18). Catalysed by dolichyl-diphosphooligosaccharide---protein glycosyltransferase subunit 4: J7337_009902; dolichyl-diphosphooligosaccharide---protein glycosyltransferase: STT3 (J7337_001105); dolichyl-diphosphooligosaccharide---protein glycosyltransferase subunit 1 (ribophorin I): J7337_001040; dolichyl-diphosphooligosaccharide---protein glycosyltransferase subunit 2 (ribophorin II): J7337_003968; dolichyl-diphosphooligosaccharide---protein glycosyltransferase subunit DAD1/OST2: J7337_002868; dolichyl-diphosphooligosaccharide---protein glycosyltransferase subunit 3/6: J7337_005505; dolichyl-diphosphooligosaccharide---protein glycosyltransferase subunit DDOST/WBP1: J7337_001741.
- UDP-N-acetyl-D-glucosamine + N-Acetyl-D-glucosaminyldiphosphodolichol <=> UDP + N,N'-Chitobiosyldiphosphodolichol (R05970, EC 2.4.1.141). Catalysed by beta-1,4-N-acetylglucosaminyltransferase: J7337_005588; beta-1,4-N-acetylglucosaminyltransferase: J7337_000218.
- GDP-D-mannose + N,N'-Chitobiosyldiphosphodolichol <=> GDP + G00003 (R05972, EC 2.4.1.142). Catalysed by beta-1,4-mannosyltransferase: J7337_004188.
- GDP-D-mannose + G00003 <=> GDP + G00004 (R05973, EC 2.4.1.132). Catalysed by alpha-1,3/alpha-1,6-mannosyltransferase: ALG2 (J7337_000228).
- G00005 + GDP-D-mannose <=> G10526 + GDP (R06127, EC 2.4.1.131). Catalysed by alpha-1,2-mannosyltransferase: ALG11 (J7337_009937).
- G10526 + GDP-D-mannose <=> G00006 + GDP (R06128, EC 2.4.1.131). Catalysed by alpha-1,2-mannosyltransferase: ALG11.
- GDP-D-mannose + G00004 <=> GDP + G00005 (R06238, EC 2.4.1.257). Catalysed by alpha-1,3/alpha-1,6-mannosyltransferase: ALG2.
- Dolichyl phosphate D-mannose + G00006 <=> Dolichyl phosphate + G10595 (R06258, EC 2.4.1.258). Catalysed by alpha-1,3-mannosyltransferase: ALG3 (J7337_004522).
- Dolichyl phosphate D-mannose + G10596 <=> Dolichyl phosphate + G10597 (R06260, EC 2.4.1.260). Catalysed by alpha-1,6-mannosyltransferase: J7337_000660.
- Dolichyl phosphate D-mannose + G10597 <=> Dolichyl phosphate + G00007 (R06261, EC 2.4.1.261). Catalysed by alpha-1,2-mannosyltransferase: J7337_004572.

Interactions and regulation (reference wiring, genes placed by orthology)
- J7337_000927 [MAN1B] is linked to J7337_000181 [MAN1A_C] group (J7337_000181 [MAN1A_C], J7337_001432 [MAN1A_C], J7337_003576 [MAN1A_C], J7337_005563 [MAN1A_C], J7337_007011 [MAN1A_C], J7337_010635 [MAN1A_C], J7337_011308 [MAN1A_C], J7337_011364 [MAN1A_C]) (relation type not given).

Other genes on the map
- J7337_002618: hypothetical protein [K05529; EC 2.4.1.232]
- J7337_002652: hypothetical protein [K05531; EC 2.4.1.-]
- J7337_011882: hypothetical protein [K05532; EC 2.4.1.-]
- ANP1 (J7337_011746): Mannan polymerase II complex anp1 subunit [K05533; EC 2.4.1.-]
- J7337_013533: hypothetical protein [K05535; EC 2.4.1.-]
- J7337_000609: hypothetical protein [K12373; EC 3.2.1.52]
- J7337_010045: hypothetical protein [K12373; EC 3.2.1.52]

Modules complete in this genome
- N-glycosylation by oligosaccharyltransferase (M00072)
